One subsystem of KBase model GCF_000591055.1, a genome-scale metabolic model of Natronomonas moolapensis 8.8.11: 5 reactions and 10 genes.
The model file names no subsystems; reactions are grouped by the subsystem or pathway that their identifiers have in BiGG, VMH, KEGG or MetaCyc, so a group may be only a fragment of its pathway.

1. (S)-3-Hydroxybutanoyl-CoA:NAD+ oxidoreductase, EC 1.1.1.211, 1.1.1.35
   NAD + (S)-3-Hydroxybutyryl-CoA ⇌ NADH + H+ + Acetoacetyl-CoA  (cytosol)
   Genes: NMLP_RS10130
   KEGG R01975

2. Acetyl-CoA:acetyl-CoA C-acetyltransferase, EC 2.3.1.9
   2 Acetyl-CoA ⇌ CoA + Acetoacetyl-CoA  (cytosol)
   Genes: NMLP_RS10980 and NMLP_RS10090 and NMLP_RS08135
   KEGG R00238

3. acyl-CoA dehydrogenase (octanoyl-CoA)
   NADH + H+ + (2E)-Octenoyl-CoA → NAD + Octanoyl-CoA  (cytosol)
   Genes: NMLP_RS03300

4. acyl-CoA dehydrogenase (tetradecanoyl-CoA)
   NADH + H+ + (2E)-Tetradecenoyl-CoA → NAD + Myristoyl-CoA  (cytosol)
   Genes: NMLP_RS03300

5. (S)-3-Hydroxybutanoyl-CoA hydro-lyase, EC 4.2.1.-, 4.2.1.17, 4.2.1.55
   (S)-3-Hydroxybutyryl-CoA ⇌ H2O + Crotonyl-CoA  (cytosol)
   Genes: NMLP_RS12675 and NMLP_RS11070 and NMLP_RS05750 and NMLP_RS12615 and NMLP_RS07125
   KEGG R03026

Genes: NMLP_RS10130, NMLP_RS10980, NMLP_RS10090, NMLP_RS08135, NMLP_RS03300, NMLP_RS12675, NMLP_RS11070, NMLP_RS05750, NMLP_RS12615, NMLP_RS07125

Subsystem: Fatty Acid Degradation